Lipoprotein biosynthesis (diacylglyceryl transfer) in Phytohabitans suffuscus

Class: Protein modification. Proteins placed by automatic annotation (unreviewed entries).

Member: phosphatidylglycerol--prolipoprotein diacylglyceryl transferase (EC 2.5.1.145). Genes: lgt (Psuf_057390, A0A6F8YQU4)
  L-cysteinyl-[prolipoprotein] + a 1,2-diacyl-sn-glycero-3-phospho-(1'-sn-glycerol) = an S-1,2-diacyl-sn-glyceryl-L-cysteinyl-[prolipoprotein] + sn-glycerol 1-phosphate + H(+) [RHEA:56712]
